Oxidative phosphorylation in Amycolatopsis pithecellobii

Class: Energy metabolism. Proteins placed by automatic annotation (unreviewed entries).

Member: cytochrome-c oxidase (EC 7.1.1.9). Genes: ctaD (GKO32_25725, A0A6N7Z7R3), ctaD (GKO32_26525, A0A6N7Z7W3)
  4 Fe(II)-[cytochrome c] + O2 + 8 H(+)(in) = 4 Fe(III)-[cytochrome c] + 2 H2O + 4 H(+)(out) [RHEA:11436]
